L-arginine biosynthesis in Anabaena cylindrica PCC 7122

Class: Amino-acid biosynthesis. Proteins placed by automatic annotation (unreviewed entries).

Sub-pathway: N(2)-acetyl-L-ornithine from L-glutamate
Step 1 of 4: amino-acid N-acetyltransferase (EC 2.3.1.1); glutamate N-acetyltransferase (EC 2.3.1.35). Genes: argJ (Anacy_5591, K9ZR92)
  L-glutamate + acetyl-CoA = N-acetyl-L-glutamate + CoA + H(+) [RHEA:24292]
  N(2)-acetyl-L-ornithine + L-glutamate = N-acetyl-L-glutamate + L-ornithine [RHEA:15349]
Step 2 of 4: acetylglutamate kinase (EC 2.7.2.8). Genes: argB (Anacy_2951, K9ZGL5)
  N-acetyl-L-glutamate + ATP = N-acetyl-L-glutamyl 5-phosphate + ADP [RHEA:14629]
Step 3 of 4: N-acetyl-gamma-glutamyl-phosphate reductase (EC 1.2.1.38). Genes: argC (Anacy_2677, K9ZH81)
  N-acetyl-L-glutamate 5-semialdehyde + phosphate + NADP(+) = N-acetyl-L-glutamyl 5-phosphate + NADPH + H(+) [RHEA:21588]
Step 4 of 4: acetylornithine transaminase (EC 2.6.1.11). Genes: argD (Anacy_3308, K9ZJL4)
  N(2)-acetyl-L-ornithine + 2-oxoglutarate = N-acetyl-L-glutamate 5-semialdehyde + L-glutamate [RHEA:18049]

Sub-pathway: carbamoyl phosphate from bicarbonate
Step 1 of 1: carbamoyl-phosphate synthase (glutamine-hydrolyzing) (EC 6.3.5.5). Genes: carA (Anacy_3643, K9ZIK8)
  hydrogencarbonate + L-glutamine + 2 ATP + H2O = carbamoyl phosphate + L-glutamate + 2 ADP + phosphate + 2 H(+) [RHEA:18633]
  L-glutamine + H2O = L-glutamate + NH4(+) [RHEA:15889]
Step 1 of 1: carbamoyl-phosphate synthase (glutamine-hydrolyzing) (EC 6.3.5.5); carbamoyl-phosphate synthase (ammonia) (EC 6.3.4.16). Genes: carB (Anacy_2690, K9ZHS8)
  hydrogencarbonate + L-glutamine + 2 ATP + H2O = carbamoyl phosphate + L-glutamate + 2 ADP + phosphate + 2 H(+) [RHEA:18633]
  hydrogencarbonate + NH4(+) + 2 ATP = carbamoyl phosphate + 2 ADP + phosphate + 2 H(+) [RHEA:18029]

Sub-pathway: L-arginine from L-ornithine and carbamoyl phosphate
Step 2 of 3: argininosuccinate synthase (EC 6.3.4.5). Genes: argG (Anacy_3806, K9ZKY7)
  L-citrulline + L-aspartate + ATP = 2-(N(omega)-L-arginino)succinate + AMP + diphosphate + H(+) [RHEA:10932]
Step 3 of 3: argininosuccinate lyase (EC 4.3.2.1). Genes: argH (Anacy_2640, K9ZIA8)
  2-(N(omega)-L-arginino)succinate = fumarate + L-arginine [RHEA:24020]
